A KEGG organism pathway
Organism: Runella rosea (Prokaryotes > Bacteria > Bacteroidota > Runella)
Projected from a reference pathway through KEGG orthologs, so not all of it need apply to this organism.

Reactions
1D-myo-Inositol 3-phosphate => myo-Inositol. 1D-myo-Inositol 3-phosphate + H2O <=> myo-Inositol + Orthophosphate (R01187, EC 3.1.3.25). Catalysed by myo-inositol-1(or 4)-monophosphatase: DR864_25985.
1-Phosphatidyl-D-myo-inositol => Inositol 1-phosphate. 1-Phosphatidyl-D-myo-inositol + H2O <=> Inositol 1-phosphate + 1,2-Diacyl-sn-glycerol (R03332, EC 3.1.4.3). Catalysed by phospholipase C: DR864_26315.
Inositol 1-phosphate => myo-Inositol. Inositol 1-phosphate + H2O <=> myo-Inositol + Orthophosphate (R01185, EC 3.1.3.25). Catalysed by myo-inositol-1(or 4)-monophosphatase: DR864_25985.
2,4,6/3,5-Pentahydroxycyclohexanone <=> 3D-3,5/4-Trihydroxycyclohexane-1,2-dione. 2,4,6/3,5-Pentahydroxycyclohexanone <=> 3D-3,5/4-Trihydroxycyclohexane-1,2-dione + H2O (R02782, EC 4.2.1.44). Catalysed by inosose dehydratase: DR864_29635.
Glycerone phosphate => D-Glyceraldehyde 3-phosphate. D-Glyceraldehyde 3-phosphate <=> Glycerone phosphate (R01015, EC 5.3.1.1). Catalysed by triosephosphate isomerase (TIM): DR864_25900.
myo-Inositol => D-Glucuronate. myo-Inositol + Oxygen <=> D-Glucuronate + H2O (R01184, EC 1.13.99.1). Catalysed by inositol oxygenase: DR864_26585.
myo-Inositol 4-phosphate => myo-Inositol. myo-Inositol 4-phosphate + H2O <=> myo-Inositol + Orthophosphate (R01186, EC 3.1.3.25). Catalysed by myo-inositol-1(or 4)-monophosphatase: DR864_25985.
1-Keto-D-chiro-inositol <=> 2,4,6/3,5-Pentahydroxycyclohexanone (R09952, EC 5.3.99.11). Catalysed by 2-keto-myo-inositol isomerase: DR864_02780.

The pathway described above: Inositol phosphate metabolism - Runella rosea
KEGG pathway run00562
Class: Metabolism > Carbohydrate metabolism
